L-histidine degradation into L-glutamate in Paraburkholderia lycopersici

Class: Amino-acid degradation. Proteins placed by automatic annotation (unreviewed entries).

Sub-pathway: N-formimidoyl-L-glutamate from L-histidine
Step 1 of 3: histidine ammonia-lyase (EC 4.3.1.3). Genes: SAMN05421548_1801 (A0A1G7DS04)
  L-histidine = trans-urocanate + NH4(+) [RHEA:21232]
Step 2 of 3: urocanate hydratase (EC 4.2.1.49). Genes: SAMN05421548_1741 (A0A1G7DQU6)
  4-imidazolone-5-propanoate = trans-urocanate + H2O [RHEA:13101]
Step 3 of 3: imidazolonepropionase (EC 3.5.2.7). Genes: hutI (SAMN05421548_1133, A0A1G6R5I4)
  4-imidazolone-5-propanoate + H2O = N-formimidoyl-L-glutamate [RHEA:23660]
